Protoporphyrin-IX biosynthesis in Mycobacterium botniense

Class: Porphyrin-containing compound metabolism. Proteins placed by automatic annotation (unreviewed entries).

Sub-pathway: 5-aminolevulinate from L-glutamyl-tRNA(Glu)
Step 1 of 2: glutamyl-tRNA reductase (EC 1.2.1.70). Genes: hemA (MBOT_07400, A0A7I9XTW5)
  (S)-4-amino-5-oxopentanoate + tRNA(Glu) + NADP(+) = L-glutamyl-tRNA(Glu) + NADPH + H(+) [RHEA:12344]
Step 2 of 2: glutamate-1-semialdehyde 2,1-aminomutase (EC 5.4.3.8). Genes: hemL (MBOT_07250, A0A7I9XUZ4)
  (S)-4-amino-5-oxopentanoate = 5-aminolevulinate [RHEA:14265]

Sub-pathway: coproporphyrinogen-III from 5-aminolevulinate
Step 1 of 4: porphobilinogen synthase (EC 4.2.1.24). Genes: hemB (MBOT_07370, A0A7I9XTP9)
  2 5-aminolevulinate = porphobilinogen + 2 H2O + H(+) [RHEA:24064]
Step 4 of 4: uroporphyrinogen decarboxylase (EC 4.1.1.37). Genes: hemE (MBOT_36730, A0A7I9Y2L0)
  uroporphyrinogen III + 4 H(+) = coproporphyrinogen III + 4 CO2 [RHEA:19865]
